# C5-Branched dibasic acid metabolism - Bacillus amyloliquefaciens XH7
KEGG pathway bxh00660
Organism: Bacillus amyloliquefaciens XH7 (Prokaryotes > Bacteria > Bacilli > Bacillus)
The steps and any description are KEGG's general ones. This genome's genes are matched to them by orthology.
Class: Metabolism > Carbohydrate metabolism

Isoleucine biosynthesis, pyruvate => 2-oxobutanoate (module M00535, partly present):
1) Pyruvate => (R)-2-Methylmalate. Reaction R07399. No gene is listed for this step.
2) (R)-2-Methylmalate <=> 2-Methylmaleate. (R)-2-Methylmalate <=> 2-Methylmaleate + H2O (R03896, EC 4.2.1.35). Catalysed by 3-isopropylmalate/(R)-2-methylmalate dehydratase large subunit: leuC (BAXH7_02841); 3-isopropylmalate/(R)-2-methylmalate dehydratase small subunit: leuD (BAXH7_02840).
3) 2-Methylmaleate <=> D-erythro-3-Methylmalate. 2-Methylmaleate + H2O <=> D-erythro-3-Methylmalate (R03898, EC 4.2.1.35). Catalysed by 3-isopropylmalate/(R)-2-methylmalate dehydratase large subunit: leuC; 3-isopropylmalate/(R)-2-methylmalate dehydratase small subunit: leuD.
4) D-erythro-3-Methylmalate <=> 2-Oxobutanoate. 2-Oxobutanoate + CO2 + NADH + H+ <=> D-erythro-3-Methylmalate + NAD+ (R00994, EC 1.1.1.85). Catalysed by 3-isopropylmalate dehydrogenase: leuB (BAXH7_02842).

Further reactions:
- Pyruvate => (S)-2-Acetolactate. (S)-2-Acetolactate + CO2 <=> 2 Pyruvate (R00226, EC 2.2.1.6). Catalysed by acetolactate synthase I/II/III large subunit: ilvB (BAXH7_02846), alsS (BAXH7_03730); acetolactate synthase I/III small subunit: ilvH (BAXH7_02845).
- (S)-2-Acetolactate => (R)-Acetoin. (S)-2-Acetolactate <=> (R)-Acetoin + CO2 (R02948, EC 4.1.1.5). Catalysed by acetolactate decarboxylase: alsD (BAXH7_03729).
- Itaconate <=> Itaconyl-CoA. ATP + Itaconate + CoA <=> ADP + Orthophosphate + Itaconyl-CoA (R02404, EC 6.2.1.5). Catalysed by succinyl-CoA synthetase alpha subunit: sucD (BAXH7_01852); succinyl-CoA synthetase beta subunit: sucC (BAXH7_01853).

Compounds on the reference map, across all species:
Pyruvate; Acetyl-CoA; L-Glutamate; 2-Oxoglutarate; Acetate; Glyoxylate; Propanoyl-CoA; 2-Oxobutanoate; cis-Aconitate; Itaconate; Itaconyl-CoA; 4-Methylene-L-glutamate; (R)-Acetoin; (3S)-Citramalyl-CoA; 4-Methylene-L-glutamine; Mesaconate; 2-Methylmaleate; trans-Aconitate; (R)-2-Methylmalate; (S)-2-Methylmalate; 2-Hydroxyglutarate; Propanoyl phosphate; L-threo-3-Methylaspartate; (S)-2-Acetolactate; L-erythro-3-Methylmalyl-CoA; 2-Methylfumaryl-CoA; L-threo-3-Methylmalate; Methyloxaloacetate; D-threo-3-Methylmalate; D-erythro-3-Methylmalate; Parapyruvate; 4-Hydroxy-4-methylglutamate; 4-Methylene-2-oxoglutarate; 4-Methyl-L-glutamate; 2-Hydroxyparaconate

Related pathways:
- Glycolysis / Gluconeogenesis; Citrate cycle (TCA cycle); Alanine, aspartate and glutamate metabolism; Valine, leucine and isoleucine biosynthesis; Pyruvate metabolism; Propanoate metabolism; Nicotinate and nicotinamide metabolism
